Valine, leucine, and isoleucine metabolism in Geminocystis herdmanii PCC 6308
Subsystem of EMBL GEMs Geminocystis herdmanii PCC 6308, a genome-scale metabolic model of Geminocystis herdmanii PCC 6308. It holds 15 reactions and 12 genes.
The model file names no subsystems; reactions are grouped by the subsystem or pathway that their identifiers have in BiGG, VMH, KEGG or MetaCyc, so a group may be only a fragment of its pathway.

1. 2-aceto-2-hydroxybutanoate synthase (ACHBS), EC 2.2.1.6
   2-Oxobutanoate + H+ + Pyruvate => (S)-2-Aceto-2-hydroxybutanoate + CO2  (cytosol)
   Genes: WP_017294519.1 and WP_017294692.1 and WP_017296038.1

2. Ketol-acid reductoisomerase (2-Acetolactate) (KARA2), EC 1.1.1.86
   (S)-2-Aceto-2-hydroxybutanoate + H+ + Nicotinamide adenine dinucleotide phosphate - reduced <=> (R)-2,3-Dihydroxy-3-methylpentanoate + Nicotinamide adenine dinucleotide phosphate  (cytosol)
   Genes: WP_017294983.1

3. Dihydroxy-acid dehydratase (2,3-dihydroxy-3-methylpentanoate) (DHAD2), EC 4.2.1.9
   (R)-2,3-Dihydroxy-3-methylpentanoate => (S)-3-Methyl-2-oxopentanoate + H2O  (cytosol)
   Genes: WP_017293158.1 or WP_017294775.1

4. Isoleucine transaminase (ILETA), EC 2.6.1.42
   2-Oxoglutarate + L-Isoleucine <=> (S)-3-Methyl-2-oxopentanoate + L-Glutamate  (cytosol)
   Genes: WP_017293228.1

5. Leucine transaminase (LEUTA), EC 2.6.1.67
   2-Oxoglutarate + L-Leucine <=> 4-Methyl-2-oxopentanoate + L-Glutamate  (cytosol)
   Genes: WP_017293228.1

6. Leucine transaminase (irreversible) (LEUTAi), EC 2.6.1.67
   4-Methyl-2-oxopentanoate + L-Glutamate => 2-Oxoglutarate + L-Leucine  (cytosol)
   Genes: WP_017293228.1

7. Valine transaminase (VALTA), EC 2.6.1.6
   2-Oxoglutarate + L-Valine <=> 3-Methyl-2-oxobutanoate + L-Glutamate  (cytosol)
   Genes: WP_017293228.1

8. 2-isopropylmalate synthase (IPPS), EC 2.3.3.13
   3-Methyl-2-oxobutanoate + Acetyl-CoA + H2O => 3-Carboxy-3-hydroxy-4-methylpentanoate + Coenzyme A + H+  (cytosol)
   Genes: WP_017292906.1 or WP_017293571.1

9. 2-isopropylmalate hydratase (IPPMIb), EC 4.2.1.33
   2-Isopropylmaleate + H2O <=> 3-Carboxy-3-hydroxy-4-methylpentanoate  (cytosol)
   Genes: WP_017295359.1 and WP_026101861.1

10. Acetolactate synthase (ACLS), EC 2.2.1.6
   H+ + 2 Pyruvate => (S)-2-Acetolactate + CO2  (cytosol)
   Genes: WP_017294519.1 and WP_017294692.1 and WP_017296038.1

11. Ketol-acid reductoisomerase (2,3-dihydroxy-3-methylbutanoate) (KARA1), EC 1.1.1.86
   (R)-2,3-Dihydroxy-3-methylbutanoate + Nicotinamide adenine dinucleotide phosphate <=> (S)-2-Acetolactate + H+ + Nicotinamide adenine dinucleotide phosphate - reduced  (cytosol)
   Genes: WP_017294983.1

12. Dihydroxy-acid dehydratase (2,3-dihydroxy-3-methylbutanoate) (DHAD1), EC 4.2.1.9
   (R)-2,3-Dihydroxy-3-methylbutanoate => 3-Methyl-2-oxobutanoate + H2O  (cytosol)
   Genes: WP_017293158.1 or WP_017294775.1

13. 3-isopropylmalate dehydrogenase (IPMD), EC 1.1.1.85
   3-Carboxy-2-hydroxy-4-methylpentanoate + Nicotinamide adenine dinucleotide => 3-Carboxy-4-methyl-2-oxopentanoate + H+ + Nicotinamide adenine dinucleotide - reduced  (cytosol)
   Genes: WP_017295460.1

14. 2-Oxo-4-methyl-3-carboxypentanoate decarboxylation (OMCDC), EC 1.1.1.85
   3-Carboxy-4-methyl-2-oxopentanoate + H+ => 4-Methyl-2-oxopentanoate + CO2  (cytosol)
   Genes: none (spontaneous)

15. 3-isopropylmalate dehydratase (IPPMIa), EC 4.2.1.33
   3-Carboxy-2-hydroxy-4-methylpentanoate <=> 2-Isopropylmaleate + H2O  (cytosol)
   Genes: WP_017295359.1 and WP_026101861.1